Organism: Homo sapiens
Evidence: text mining, prediction, high-throughput screens or automatic expansion of pathway diagrams; not curated as such by hand

Text-mined or predicted regulation:
ESR1 (Estrogen receptor) induces transcription of [this gene product] [ExTRI, PAZAR, DoRothEA confidence D; PMID 22850893]
Transcription factors without a cited paper, each regulates transcription of [this gene product]: CTCF, E2F1, FOXA1, FOXP1, GATA3, SPI1, STAT1, TFAP2C [PAZAR, DoRothEA confidence D]; MITF [ARACNe-GTEx, HOCOMOCO, PAZAR, DoRothEA confidence B]

Target: RNF115
Identifier: Q9Y4L5
Protein name: E3 ubiquitin-protein ligase RNF115